Organism: Arabidopsis thaliana
Source: MapMan bin assignment (MapMan store resource 532)

Genes assigned to this bin (19):
AT3G05160, AT3G05165, AT2G48020, AT1G08900, AT3G20460, ERDL6, AT4G04750, ERD6, SFP2, AT1G08890, AT4G04760, AT3G05150, AT1G54730, AT1G19450, SFP1, AT3G05155, ESL1, AT3G05400, AT5G18840

MapMan bin: Solute transport > carrier-mediated transport > MFS superfamily > SP family > monosaccharide transporter (ERD6)
Identifier: 24.2.2.1.5
Parent bin: Solute transport > carrier-mediated transport > MFS superfamily > SP family
